# Glycerophospholipid metabolism - Arcobacter porcinus
KEGG pathway apoc00564
Organism: Arcobacter porcinus (Prokaryotes > Bacteria > Campylobacterota > Arcobacter)
Genes are placed on KEGG's reference pathway by orthology. The organism may not use every step.
Class: Metabolism > Lipid metabolism

[Phosphatidylethanolamine (PE) biosynthesis, PA => PS => PE (module M00093, complete in this genome)]
1) Phosphatidate => CDP-diacylglycerol. CTP + Phosphatidate <=> Diphosphate + CDP-diacylglycerol (R01799, EC 2.7.7.41). Catalysed by phosphatidate cytidylyltransferase: cdsA (APORC_0191).
2) CDP-diacylglycerol => Phosphatidylserine. CDP-diacylglycerol + L-Serine <=> CMP + Phosphatidylserine (R01800, EC 2.7.8.8). Catalysed by CDP-diacylglycerol---serine O-phosphatidyltransferase: pssA (APORC_1101).
3) Phosphatidylserine => Phosphatidylethanolamine. Phosphatidylserine <=> Phosphatidylethanolamine + CO2 (R02055, EC 4.1.1.65). Catalysed by phosphatidylserine decarboxylase: psd (APORC_1941).

[Further reactions]
* 1,2-Diacyl-sn-glycerol => Phosphatidate. ATP + 1,2-Diacyl-sn-glycerol <=> ADP + Phosphatidate (R02240, EC 2.7.1.107). Catalysed by diacylglycerol kinase (ATP): dgkA (APORC_1524).
* Phosphatidylcholine => 1-Acyl-sn-glycero-3-phosphocholine. Phosphatidylcholine + H2O <=> 1-Acyl-sn-glycero-3-phosphocholine + Fatty acid (R01315, EC 3.1.1.4). Catalysed by phospholipase A1/A2: pldA (APORC_1068).
* Phosphatidylcholine => 2-Acyl-sn-glycero-3-phosphocholine. Phosphatidylcholine + H2O <=> 2-Acyl-sn-glycero-3-phosphocholine + Fatty acid (R01316, EC 3.1.1.32). Catalysed by phospholipase A1/A2: pldA.
* sn-Glycerol 3-phosphate <=> Glycerone phosphate. sn-Glycerol 3-phosphate + NAD+ <=> Glycerone phosphate + NADH + H+ (R00842, EC 1.1.1.94). Catalysed by glycerol-3-phosphate dehydrogenase (NAD(P)+): gpsA (APORC_0023).
* 1-Acyl-sn-glycerol 3-phosphate => Phosphatidate. Phosphatidate + CoA <=> 1-Acyl-sn-glycerol 3-phosphate + Acyl-CoA (R02241, EC 2.3.1.51). Catalysed by 1-acyl-sn-glycerol-3-phosphate acyltransferase: plsC (APORC_1913).
* sn-Glycerol 3-phosphate <=> Glycerone phosphate. sn-Glycerol 3-phosphate + NADP+ <=> Glycerone phosphate + NADPH + H+ (R00844, EC 1.1.1.94). Catalysed by glycerol-3-phosphate dehydrogenase (NAD(P)+): gpsA.
* sn-Glycerol 3-phosphate => CDP-glycerol. CTP + sn-Glycerol 3-phosphate <=> Diphosphate + CDP-glycerol (R00856, EC 2.7.7.39). Catalysed by glycerol-3-phosphate cytidylyltransferase: APORC_1715.
* sn-Glycerol 3-phosphate => 1-Acyl-sn-glycerol 3-phosphate. Acyl phosphate + sn-Glycerol 3-phosphate <=> 1-Acyl-sn-glycerol 3-phosphate + Orthophosphate (R12241, EC 2.3.1.275). Catalysed by acyl phosphate:glycerol-3-phosphate acyltransferase: plsY (APORC_0275).
* Phosphatidylserine => 2-Acyl-sn-glycero-3-phosphoserine. Phosphatidylserine + H2O <=> 2-Acyl-sn-glycero-3-phosphoserine + Fatty acid (R04034, EC 3.1.1.32). Catalysed by phospholipase A1/A2: pldA.
* Phosphatidylethanolamine => 1-Acyl-sn-glycero-3-phosphoethanolamine. Phosphatidylethanolamine + H2O <=> 1-Acyl-sn-glycero-3-phosphoethanolamine + Fatty acid (R02053, EC 3.1.1.4). Catalysed by phospholipase A1/A2: pldA.
* Phosphatidylethanolamine => 2-Acyl-sn-glycero-3-phosphoethanolamine. Phosphatidylethanolamine + H2O <=> 2-Acyl-sn-glycero-3-phosphoethanolamine + Fatty acid (R02054, EC 3.1.1.32). Catalysed by phospholipase A1/A2: pldA.
* 2-Acyl-sn-glycero-3-phosphoethanolamine => Phosphatidylethanolamine. Acyl-[acyl-carrier protein] + 2-Acyl-sn-glycero-3-phosphoethanolamine <=> Acyl-carrier protein + Phosphatidylethanolamine (R04864, EC 2.3.1.40). Catalysed by acyl-[acyl-carrier-protein]-phospholipid O-acyltransferase / long-chain-fatty-acid--[acyl-carrier-protein] ligase: aas (APORC_0213).
* CDP-diacylglycerol => Phosphatidylglycerophosphate. CDP-diacylglycerol + sn-Glycerol 3-phosphate <=> CMP + Phosphatidylglycerophosphate (R01801, EC 2.7.8.5). Catalysed by CDP-diacylglycerol---glycerol-3-phosphate 3-phosphatidyltransferase: pgsA (APORC_1371).
* Phosphatidylglycerophosphate => Phosphatidylglycerol. Phosphatidylglycerophosphate + H2O <=> Phosphatidylglycerol + Orthophosphate (R02029, EC 3.1.3.27). Catalysed by phosphatidylglycerophosphatase A: pgpA (APORC_0121).

[Compounds on the reference map, across all species]
Acyl-CoA; L-Serine; Acetaldehyde; sn-Glycerol 3-phosphate; Glycerone phosphate; Choline; Phosphatidylcholine; Ethanolamine; CDP-diacylglycerol; CDP-choline; Phosphatidylglycerol; Ethanolamine phosphate; Phosphatidylethanolamine; Phosphatidate; CDP-glycerol; CDP-ethanolamine; Choline phosphate; sn-Glycerol 1-phosphate; 1,2-Diacyl-sn-glycerol; sn-Glycero-3-phosphocholine; 1-Acyl-sn-glycerol 3-phosphate; 1-Phosphatidyl-D-myo-inositol; N-Methylethanolamine phosphate; sn-Glycero-3-phosphoethanolamine; Phosphatidyl-N-methylethanolamine; Acetylcholine; Phosphatidylserine; Acylglycerone phosphate; 1-Acylglycerophosphoinositol; L-Serine-phosphoethanolamine; Phosphatidylglycerophosphate; 2-Acyl-sn-glycerol 3-phosphate; 1-Acyl-sn-glycero-3-phosphocholine; 2-Acyl-sn-glycero-3-phosphocholine; Phosphatidyl-N-dimethylethanolamine; 1-Acyl-sn-glycero-3-phosphoethanolamine; 3-(O-Geranylgeranyl)-sn-glycerol 1-phosphate; 2,3-Bis-(O-geranylgeranyl)-sn-glycerol 1-phosphate; 2-Acyl-sn-glycero-3-phosphoethanolamine; 2-Acyl-sn-glycero-3-phosphoserine; Aminoacyl-phosphatidylglycerol; Cardiolipin; Triethanolamine; Diethanolamine; Phosphodimethylethanolamine; CDP-2,3-bis-(O-geranylgeranyl)-sn-glycerol; 1-Acyl-sn-glycero-3-phosphoserine; 1-Acyl-sn-glycero-3-phosphoglycerol; Monolysocardiolipin; Diacylglycerylhomoserine; Diacylglyceryl-N,N,N-trimethylhomoserine; 2,3-Bis-(O-geranylgeranyl)-sn-glycero-1-phospho-L-serine; 2,3-Bis-(O-phytanyl)-sn-glycerol 1-phosphate; Heptaprenylglyceryl phosphate; Heptaprenylglycerol; Diacetylheptaprenylglycerol

[Modules complete in this genome]
* Phosphatidylethanolamine (PE) biosynthesis, PA => PS => PE (M00093)

[Related pathways]
* Glycolysis / Gluconeogenesis; Glycine, serine and threonine metabolism; Glycerolipid metabolism; Inositol phosphate metabolism; Ether lipid metabolism; Pyruvate metabolism
